Organism: Spirodela polyrhiza
Source: MapMan bin assignment (PLAZA 5.0)

Genes assigned to this bin (1):
- Spipo11G0060700

MapMan bin: Coenzyme metabolism > FMN/FAD biosynthesis > riboflavin kinase
Identifier: 7.10.9
Parent bin: Coenzyme metabolism > FMN/FAD biosynthesis
